EMBL GEMs Siccibacter turicensis LMG 23730: Transport, Outer Membrane
Organism: Siccibacter turicensis LMG 23730
42 reactions and 28 genes.
The model file names no subsystems; reactions are grouped by the subsystem or pathway that their identifiers have in BiGG, VMH, KEGG or MetaCyc, so a group may be only a fragment of its pathway.

1. 1,4-alpha-D-glucan transport via diffusion (extracellular to periplasm) irreversible (14GLUCANtexi), EC 2.4.1.161
   1,4-alpha-D-glucan [extracellular space] => 1,4-alpha-D-glucan [periplasm]
   Genes: WP_024548686.1

2. Ketogluconate transport via diffusion  extracellular to periplasm (2DHGLCNtex)
   2-Dehydro-D-gluconate [extracellular space] <=> 2-Dehydro-D-gluconate [periplasm]

3. 4-Hydroxybenzoate transport (extracellular) (4HBZtex)
   4-Hydroxybenzoate [extracellular space] <=> 4-Hydroxybenzoate [periplasm]
   Genes: WP_024548940.1 or WP_024549943.1

4. N-acetylneuraminate transport via diffusion (extracellular to periplasm) (ACNAMtex)
   N-Acetylneuraminate [extracellular space] <=> N-Acetylneuraminate [periplasm]
   Genes: WP_024548240.1 or WP_024548707.1

5. Adenosine transport via diffusion (extracellular to periplasm) (ADNtex)
   Adenosine [extracellular space] <=> Adenosine [periplasm]
   Genes: WP_024549838.1

6. Arsenate transporter (extracellular to periplasm) (ASO4tex)
   Arsenate [extracellular space] <=> Arsenate [periplasm]
   Genes: WP_024548940.1 or WP_024549943.1

7. Butanol transport via diffusion (extracellular to periplasm) (BTOHtex)
   Butanol [extracellular space] <=> Butanol [periplasm]
   Genes: WP_024548940.1 or WP_024549943.1

8. Chloramphenicol transport via TolC system (CMtpp)
   Chloramphenicol [periplasm] + H+ [periplasm] => H+ [cytosol] + Chloramphenicol [extracellular space]
   Genes: (WP_024549708.1 and WP_024549709.1 and tolC [WP_024550288_1]) or (WP_024549708.1 and tolC [WP_024550288_1] and WP_024562594.1) or (WP_024549708.1 and tolC [WP_024550288_1] and WP_029592920.1) or (WP_024549776.1 and tolC [WP_024550288_1] and WP_029592920.1)

9. Deoxyadenosine transport via diffusion (extracellular to periplasm) (DADNtex)
   Deoxyadenosine [extracellular space] <=> Deoxyadenosine [periplasm]
   Genes: WP_024549838.1

10. Deoxycytidine transport via diffusion (extracellular to periplasm) (DCYTtex)
   Deoxycytidine [extracellular space] <=> Deoxycytidine [periplasm]
   Genes: WP_024549838.1

11. Fatty acid (dodecanoate) transport via facilitated irreversible diffusion (extracellular to periplasm) (DDCAtexi)
   Dodecanoate (n-C12:0) [extracellular space] => Dodecanoate (n-C12:0) [periplasm]
   Genes: WP_035885542.1

12. Doxorubicin transport via TolC system (DOXRBCNtpp)
   Doxorubicin [periplasm] + H+ [periplasm] => H+ [cytosol] + Doxorubicin [extracellular space]
   Genes: (WP_024549708.1 and WP_024549709.1 and tolC [WP_024550288_1]) or (WP_024549708.1 and tolC [WP_024550288_1] and WP_024562594.1) or (WP_024549708.1 and tolC [WP_024550288_1] and WP_029592920.1) or (WP_024549776.1 and tolC [WP_024550288_1] and WP_029592920.1)

13. Deoxyuridine transport via diffusion (extracellular to periplasm) (DURItex)
   Deoxyuridine [extracellular space] <=> Deoxyuridine [periplasm]
   Genes: WP_024549838.1

14. Ferric 2,3-dihydroxybenzoylserine transport via ton system (extracellular) (FE3DHBZStonex)
   Ferric 2,3-dihydroxybenzoylserine [extracellular space] + H+ [periplasm] => H+ [cytosol] + Ferric 2,3-dihydroxybenzoylserine [periplasm]
   Genes: (WP_024550257.1 and WP_024550258.1 and cirA [WP_024550917_1] and WP_081706601.1) or (WP_024550257.1 and WP_024550258.1 and WP_035885458.1 and WP_081706601.1)

15. Fe-enterobactin transport via ton system (extracellular) (FEENTERtonex)
   Fe-enterobactin [extracellular space] + H+ [periplasm] => H+ [cytosol] + Fe-enterobactin [periplasm]
   Genes: WP_024548948.1 and WP_024550257.1 and WP_024550258.1 and WP_081706601.1

16. Ferroxamine transport via ton system (extracellular) (FEOXAMtonex)
   Ferroxamine [extracellular space] + H+ [periplasm] => H+ [cytosol] + Ferroxamine [periplasm]
   Genes: (WP_024548982.1 and WP_024550257.1 and WP_024550258.1 and WP_081706601.1) or (WP_024550257.1 and WP_024550258.1 and WP_035885494.1 and WP_081706601.1)

17. Fusidic acid transport via TolC system (FUSAtpp)
   Fusidic acid [periplasm] + H+ [periplasm] => H+ [cytosol] + Fusidic acid [extracellular space]
   Genes: (WP_024549708.1 and WP_024549709.1 and tolC [WP_024550288_1]) or (WP_024549708.1 and tolC [WP_024550288_1] and WP_024562594.1) or (WP_024549708.1 and tolC [WP_024550288_1] and WP_029592920.1) or (WP_024549776.1 and tolC [WP_024550288_1] and WP_029592920.1)

18. Guanine transport via diffusion (extracellular to periplasm) (GUAtex)
   Guanine [extracellular space] <=> Guanine [periplasm]
   Genes: WP_024548940.1 or WP_024549838.1 or WP_024549943.1

19. Hexadecanoate transport via facilitated irreversible diffusion (extracellular to periplasm) (HDCAtexi)
   Hexadecanoate (n-C16:0) [extracellular space] => Hexadecanoate (n-C16:0) [periplasm]
   Genes: WP_035885542.1

20. Hexadecenoate transport via facilitated irreversible diffusion (extracellular to periplasm) (HDCEAtexi)
   Hexadecenoate (n-C16:1) [extracellular space] => Hexadecenoate (n-C16:1) [periplasm]
   Genes: WP_035885542.1

21. 4-hydroxyphenylacetate transport via diffusion (extracellular to periplasm) (HPAtex)
   4-Hydroxyphenylacetate [extracellular space] <=> 4-Hydroxyphenylacetate [periplasm]
   Genes: WP_024548240.1 or WP_024548431.1 or WP_024548707.1 or WP_024548998.1 or mak [WP_024550018_1] or ACVBTP_RS14500 [WP_024550295_1]

22. Inosine transport via diffusion (extracellular to periplasm) (INStex)
   Inosine [extracellular space] <=> Inosine [periplasm]
   Genes: WP_024549838.1

23. Maltohexaose transport via diffusion (extracellular to periplasm) irreversible (MALTHXtexi)
   Maltohexaose [extracellular space] => Maltohexaose [periplasm]
   Genes: WP_024548686.1

24. MaltopentaoseMaltotriose transport via diffusion (extracellular to periplasm) irreversible (MALTPTtexi)
   Maltopentaose [extracellular space] => Maltopentaose [periplasm]
   Genes: WP_024548686.1

25. MaltoseMaltotriose transport via diffusion (extracellular to periplasm) irreversible (MALTtexi)
   Maltose [extracellular space] => Maltose [periplasm]
   Genes: WP_024548686.1

26. Maltotriose transport via diffusion (extracellular to periplasm) irreversible (MALTTRtexi)
   Maltotriose [extracellular space] => Maltotriose [periplasm]
   Genes: WP_024548686.1

27. MaltotetraoseMaltotriose transport via diffusion (extracellular to periplasm) irreversible (MALTTTRtexi)
   Maltotetraose [extracellular space] => Maltotetraose [periplasm]
   Genes: WP_024548686.1

28. Minocycline transport via TolC system (MINCYCtpp)
   H+ [periplasm] + Minocycline [periplasm] => H+ [cytosol] + Minocycline [extracellular space]
   Genes: (WP_024549708.1 and WP_024549709.1 and tolC [WP_024550288_1]) or (WP_024549708.1 and tolC [WP_024550288_1] and WP_024562594.1) or (WP_024549708.1 and tolC [WP_024550288_1] and WP_029592920.1) or (WP_024549776.1 and tolC [WP_024550288_1] and WP_029592920.1)

29. Nitrogen exchange, diffusion (extra-organism to periplasm) (N2tex)
   Nitrogen [extracellular space] <=> Nitrogen [periplasm]
   Genes: WP_024548940.1 or WP_024549943.1

30. Octadecanoate transport via facilitated irreversible diffusion (extracellular to periplasm) (OCDCAtexi)
   Octadecanoate (n-C18:0) [extracellular space] => Octadecanoate (n-C18:0) [periplasm]
   Genes: WP_035885542.1

31. Octadecenoate (n-C18:1) transport via facilitated irreversible diffusion (extracellular to periplasm) (OCDCEAtexi)
   Octadecenoate (n-C18:1) [extracellular space] => Octadecenoate (n-C18:1) [periplasm]
   Genes: WP_035885542.1

32. Oxalate:Formate antiporter (extracellular to periplasm) (OXFOtex)
   Oxalate [extracellular space] <=> Oxalate [periplasm]
   Genes: WP_024548940.1 or WP_024549943.1

33. Salmochelin S4 Fe III transport via ton system extracellular (SALCHS4FEtonex)
   H+ [periplasm] + Salmochelin-S4-Fe-III [extracellular space] => H+ [cytosol] + Salmochelin-S4-Fe-III [periplasm]
   Genes: (WP_024548948.1 and rbsD [WP_024549229_1] and kup [WP_024549230_1] and WP_024549287.1) or (WP_024548948.1 and WP_024550257.1 and WP_024550258.1 and WP_081706601.1) or (WP_024550257.1 and WP_024550258.1 and cirA [WP_024550917_1] and WP_081706601.1)

34. Toluene  outer membrane porin transport (TOLtex)
   Toluene [extracellular space] <=> Toluene [periplasm]
   Genes: WP_024548940.1 or WP_024549943.1

35. Tetradecanoate transport via facilitated irreversible diffusion (extracellular to periplasm) (TTDCAtexi)
   Tetradecanoate (n-C14:0) [extracellular space] => Tetradecanoate (n-C14:0) [periplasm]
   Genes: WP_035885542.1

36. Tetradecenoate transport via facilitated irreversible diffusion (extracellular to periplasm) (TTDCEAtexi)
   Tetradecenoate (n-C14:1) [extracellular space] => Tetradecenoate (n-C14:1) [periplasm]
   Genes: WP_035885542.1

37. Tetracycline transport via TolC system (TTRCYCtpp)
   H+ [periplasm] + Tetracycline [periplasm] => H+ [cytosol] + Tetracycline [extracellular space]
   Genes: (WP_024549708.1 and WP_024549709.1 and tolC [WP_024550288_1]) or (WP_024549708.1 and tolC [WP_024550288_1] and WP_024562594.1) or (WP_024549708.1 and tolC [WP_024550288_1] and WP_029592920.1) or (WP_024549776.1 and tolC [WP_024550288_1] and WP_029592920.1)

38. Uridine transport via diffusion (extracellular to periplasm) (URItex)
   Uridine [extracellular space] <=> Uridine [periplasm]
   Genes: WP_024549838.1

39. Novobiocin transport via diffusion (extracellular to periplasm) (NOVBCNtex)
   Novobiocin [extracellular space] <=> Novobiocin [periplasm]
   Genes: none (spontaneous)

40. Novobiocin transport via TolC system (NOVBCNtpp)
   H+ [periplasm] + Novobiocin [periplasm] => H+ [cytosol] + Novobiocin [extracellular space]
   Genes: (WP_024549708.1 and WP_024549709.1 and tolC [WP_024550288_1]) or (WP_024549708.1 and tolC [WP_024550288_1] and WP_024562594.1) or (WP_024549708.1 and tolC [WP_024550288_1] and WP_029592920.1) or (WP_024549776.1 and tolC [WP_024550288_1] and WP_029592920.1)

41. Rifampin transport via diffusion (extracellular to periplasm) (RFAMPtex)
   Rifampin [extracellular space] <=> Rifampin [periplasm]
   Genes: none (spontaneous)

42. Rifampin transport via TolC system (RFAMPtpp)
   H+ [periplasm] + Rifampin [periplasm] => H+ [cytosol] + Rifampin [extracellular space]
   Genes: (WP_024549708.1 and WP_024549709.1 and tolC [WP_024550288_1]) or (WP_024549708.1 and tolC [WP_024550288_1] and WP_024562594.1) or (WP_024549708.1 and tolC [WP_024550288_1] and WP_029592920.1) or (WP_024549776.1 and tolC [WP_024550288_1] and WP_029592920.1)

Genes: WP_024548686.1, WP_024548940.1, WP_024549943.1, WP_024548240.1, WP_024548707.1, WP_024549838.1, WP_024549708.1, WP_024549709.1, tolC, WP_024562594.1, WP_029592920.1, WP_024549776.1, WP_035885542.1, WP_024550257.1, WP_024550258.1, cirA, WP_081706601.1, WP_035885458.1, WP_024548948.1, WP_024548982.1, WP_035885494.1, WP_024548431.1, WP_024548998.1, mak, ACVBTP_RS14500, rbsD, kup, WP_024549287.1